Fructose and mannose metabolism in Tropicimonas isoalkanivorans DSM 19548
Subsystem of EMBL GEMs Tropicimonas isoalkanivorans DSM 19548, a genome-scale metabolic model of Tropicimonas isoalkanivorans DSM 19548. It holds 3 reactions and 5 genes.
The model file names no subsystems; reactions are grouped by the subsystem or pathway that their identifiers have in BiGG, VMH, KEGG or MetaCyc, so a group may be only a fragment of its pathway.

reaction | equation | compartment | EC | gene rule | PMID
D Fructose 1 phosphate D glyceraldehyde 3 phosphate lyase | D-Fructose 1-phosphate ⇌ Dihydroxyacetone phosphate + D-Glyceraldehyde | cytosol | 4.1.2.13 | WP_093360175.1 or WP_093361157.1 | -
Mannose 1 phosphate guanylyltransferase | GTP + H+ + D-Mannose 1-phosphate → GDP-D-mannose + Diphosphate | cytosol | 2.7.7.13 | WP_093361565.1 | -
D sorbitol dehydrogenase  D fructose producing | NAD+ + D-Sorbitol → D-Fructose + H+ + NADH | cytosol | 1.1.1.15 | WP_093360365.1 or WP_093362089.1 | -

Genes: WP_093360175.1, WP_093361157.1, WP_093361565.1, WP_093360365.1, WP_093362089.1